Organism: Thalassospira alkalitolerans. Proteins placed by automatic annotation (unreviewed entries).

Sub-pathway: L-homocysteine from O-succinyl-L-homoserine
Step 1 of 1. Genes: metZ (TALK_02980, A0A1Y2LGT8)
  O-succinyl-L-homoserine + hydrogen sulfide = L-homocysteine + succinate [RHEA:27826]

Sub-pathway: L-homoserine from L-aspartate
Step 1 of 3: aspartate kinase (EC 2.7.2.4). Genes: TALK_17335 (A0A1Y2L8G7)
  L-aspartate + ATP = 4-phospho-L-aspartate + ADP [RHEA:23776]
Step 2 of 3: aspartate-semialdehyde dehydrogenase (EC 1.2.1.11). Genes: asd (TALK_14105, A0A1Y2L9E0), asd (TALK_02940, A0A1Y2LGT4)
  L-aspartate 4-semialdehyde + phosphate + NADP(+) = 4-phospho-L-aspartate + NADPH + H(+) [RHEA:24284]

Sub-pathway: L-methionine from L-homocysteine (MetH route)
Step 1 of 1: methionine synthase (EC 2.1.1.13). Genes: TALK_03795 (A0A1Y2LFS1)
  (6S)-5-methyl-5,6,7,8-tetrahydrofolate + L-homocysteine = (6S)-5,6,7,8-tetrahydrofolate + L-methionine [RHEA:11172]

Sub-pathway: O-acetyl-L-homoserine from L-homoserine
Step 1 of 1: homoserine O-acetyltransferase (EC 2.3.1.31). Genes: metX (TALK_06235, A0A1Y2LGU2)
  L-homoserine + acetyl-CoA = O-acetyl-L-homoserine + CoA [RHEA:13701]

Not placed at a step:
Other members. Genes: TALK_08910 (A0A1Y2LC77)

Pathway: L-methionine biosynthesis via de novo pathway (amino-acid biosynthesis) in Thalassospira alkalitolerans.
